AGORA2 Helicobacter trogontum 50960 7: genome-scale metabolic model of Helicobacter trogontum 50960 7 (version 2.01)
AGORA2 reconstructs the metabolism of human-associated microbes: drafts from KBase/ModelSEED refined with the DEMETER pipeline (Heinken et al. 2023, PMID 36658342).

The model has 956 reactions, 967 metabolites and 426 genes. Metabolites by compartment: cytoplasm 815, extracellular 76, periplasm 76.
Reactions are grouped by the subsystem they have in other AGORA2 strains.

Subsystems (reactions, genes):
- Transport, periplasmatic: 155, 0
- Glycerophospholipid metabolism: 142, 14
- Fatty acid synthesis: 92, 4
- Exchange/demand reaction: 86, 95
- Nucleotide interconversion: 34, 15
- Cell wall biosynthesis: 31, 16
- Lipopolysaccharide biosynthesis: 30, 13
- Valine, leucine, and isoleucine metabolism: 20, 10
- Folate metabolism: 20, 13
- Peptide metabolism: 18, 4
- Arginine and proline metabolism: 17, 16
- Methionine and cysteine metabolism: 15, 10
- Citric acid cycle: 15, 13
- Glycolysis/gluconeogenesis: 14, 15
- Ubiquinone and other terpenoid-quinone biosynthesis: 13, 1
- Terpenoid backbone biosynthesis: 12, 6
- Purine synthesis: 11, 10
- Glycine, serine, alanine, and threonine metabolism: 11, 12
- Histidine metabolism: 11, 11
- CoA synthesis: 10, 8
- Vitamin B2 metabolism: 10, 8
- Pyrimidine synthesis: 10, 12
- Phenylalanine metabolism: 10, 10
- Vitamin B12 metabolism: 9, 1
- Alanine and aspartate metabolism: 9, 11
- NAD metabolism: 9, 5
- Tryptophan metabolism: 8, 6
- Respiration: 8, 5
- Heme synthesis: 8, 7
- Glutamate metabolism: 7, 6
- Aminosugar metabolism: 7, 9
- Pentose phosphate pathway: 7, 6
- Vitamin B6 metabolism: 6, 6
- Purine catabolism: 6, 2
- Thiamine metabolism: 6, 6
- Lysine metabolism: 6, 6
- Fructose and mannose metabolism: 6, 6
- Pyruvate metabolism: 5, 9
- Urea cycle: 5, 4
- Biotin metabolism: 5, 6
- Glutathione metabolism: 4, 6
- Propanoate metabolism: 4, 5
- Unassigned: 4, 3
- Tetrahydrobiopterin metabolism: 3, 4
- Cholesterol metabolism: 3, 2
- Tyrosine metabolism: 3, 5
- ROS detoxification: 3, 5
- Aminobenzoate degradation: 2, 2
- Pentose and glucuronate interconversions: 2, 3
- Fatty acid oxidation: 2, 3
- Pyrimidine catabolism: 2, 2
- Nucleotide sugar metabolism: 2, 2
- Galactose metabolism: 2, 4
- tRNA Charging: 2, 2
- Nitrogen metabolism: 2, 1
- Benzoate degradation: 1, 1
- Nucleotide salvage pathway: 1, 1
- Beta-alanine metabolism: 1, 1
- Transport, extracellular: 1, 0
- Miscellaneous: 1, 2
- Biosynthesis of siderophore group nonribosomal peptides: 1, 1
- Starch and sucrose metabolism: 1, 1
- Oxidative phosphorylation: 1, 1
- Glyoxylate and dicarboxylate metabolism: 1, 2
- Others: 1, 1
- Sulfur metabolism: 1, 2
- Reactions with no subsystem: 1, 0